Photobacterium_phosphoreum_MAG_03_testmultiplegenomes (TheMEMOLab/SalmonMicrobialGenomeAtlas_SMGA): Nitrogen metabolism
Organism: Photobacterium phosphoreum
6 reactions and 9 genes.
The model file names no subsystems; reactions are grouped by the subsystem or pathway that their identifiers have in BiGG, VMH, KEGG or MetaCyc, so a group may be only a fragment of its pathway.

1. carbonate hydro lyase carbon dioxide forming (R_rxn00102), EC 4.2.1.1
   H+ + Bicarbonate <-> H2O + CO2  (cytosol)
   Genes: Photobacterium_phosphoreum_MAG_03__testmultiplegenomes.RAST.CDS.3046 or Photobacterium_phosphoreum_MAG_03__testmultiplegenomes.RAST.CDS.1851

2. ammonia NAD plus oxidoreductase (R_rxn00109), EC 1.7.1.10, 1.7.99.1
   H2O + Ammonium + NAD+ <-> 2 H+ + NADH + hdxlamn  (cytosol)
   Genes: Photobacterium_phosphoreum_MAG_03__testmultiplegenomes.RAST.CDS.4103

3. NIRBD RXNc (R_rxn00568), EC 1.6.6.-, 1.7.1.15, 1.7.1.4
   5 H+ + 3 NADH + Nitrite -> 2 H2O + Ammonium + 3 NAD+  (cytosol)
   Genes: (Photobacterium_phosphoreum_MAG_03__testmultiplegenomes.RAST.CDS.3369 or Photobacterium_phosphoreum_MAG_03__testmultiplegenomes.RAST.CDS.4226) and Photobacterium_phosphoreum_MAG_03__testmultiplegenomes.RAST.CDS.3366 and (Photobacterium_phosphoreum_MAG_03__testmultiplegenomes.RAST.CDS.4225 or Photobacterium_phosphoreum_MAG_03__testmultiplegenomes.RAST.CDS.3370)

4. Nitrite reductase NADPH (R_rxn00569), EC 1.7.1.4
   5 H+ + 3 NADPH + Nitrite -> 2 H2O + Ammonium + 3 NADP+  (cytosol)
   Genes: (Photobacterium_phosphoreum_MAG_03__testmultiplegenomes.RAST.CDS.3370 or Photobacterium_phosphoreum_MAG_03__testmultiplegenomes.RAST.CDS.4225) or (Photobacterium_phosphoreum_MAG_03__testmultiplegenomes.RAST.CDS.3369 or Photobacterium_phosphoreum_MAG_03__testmultiplegenomes.RAST.CDS.4226)

5. nitrous oxide NAD plus oxidoreductase (R_rxn01806), EC 1.7.1.14
   H+ + NADH + 2 Nitric oxide -> H2O + NAD+ + Nitrous oxide  (cytosol)
   Genes: Photobacterium_phosphoreum_MAG_03__testmultiplegenomes.RAST.CDS.1003

6. carbamate hydro lyase (R_rxn05064), EC 3.5.1.110, 4.2.1.104
   2 H+ + cbmt -> CO2 + Ammonium  (cytosol)
   Genes: unknown gene

Genes: Photobacterium_phosphoreum_MAG_03__testmultiplegenomes.RAST.CDS.3046, Photobacterium_phosphoreum_MAG_03__testmultiplegenomes.RAST.CDS.1851, Photobacterium_phosphoreum_MAG_03__testmultiplegenomes.RAST.CDS.4103, Photobacterium_phosphoreum_MAG_03__testmultiplegenomes.RAST.CDS.3369, Photobacterium_phosphoreum_MAG_03__testmultiplegenomes.RAST.CDS.4226, Photobacterium_phosphoreum_MAG_03__testmultiplegenomes.RAST.CDS.3366, Photobacterium_phosphoreum_MAG_03__testmultiplegenomes.RAST.CDS.4225, Photobacterium_phosphoreum_MAG_03__testmultiplegenomes.RAST.CDS.3370, Photobacterium_phosphoreum_MAG_03__testmultiplegenomes.RAST.CDS.1003